Organism: Pseudomonas helleri. Proteins placed by automatic annotation (unreviewed entries).

Member: S-methyl-5'-thioinosine phosphorylase (EC 2.4.2.44). Genes: GHO30_02945 (A0A6A7Z7F4)
  S-methyl-5'-thioinosine + phosphate = 5-(methylsulfanyl)-alpha-D-ribose 1-phosphate + hypoxanthine [RHEA:30643]

Pathway: purine nucleoside salvage (purine metabolism) in Pseudomonas helleri.
